Tricarboxylic acid cycle in Saccharomyces pastorianus

Class: Carbohydrate metabolism. Proteins placed by automatic annotation (unreviewed entries).

Sub-pathway: succinate from succinyl-CoA (ligase route)
Step 1 of 1: succinate--CoA ligase (ADP-forming) (EC 6.2.1.5). Genes: LSC2_1 (GRS66_002056, A0A6C1DT33), LSC1_1 (GRS66_004902, A0A6C1DZH7), LSC1_2 (GRS66_008084, A0A6C1E8M9), LSC2_2 (GRS66_007861, A0A6C1E8P2)
  succinate + ATP + CoA = succinyl-CoA + ADP + phosphate [RHEA:17661]

Sub-pathway: fumarate from succinate (eukaryal route)
Step 1 of 1: succinate dehydrogenase (EC 1.3.5.1). Genes: SDH1_1 (GRS66_003023, A0A6C1DUX4), SDH2_1 (GRS66_003300, A0A6C1DVP2), GRS66_002747 (A0A6C1DW36), GRS66_008674 (A0A6C1EAK7), SDH1_2 (GRS66_008934, A0A6C1EAN4), SDH2_2 (GRS66_009201, A0A6C1ECV4)
  a quinone + succinate = fumarate + a quinol [RHEA:40523]
